DUMP biosynthesis in Pustulibacterium marinum

Class: Pyrimidine metabolism. Proteins placed by automatic annotation (unreviewed entries).

Sub-pathway: dUMP from dCTP (dUTP route)
Step 2 of 2: dUTP diphosphatase (EC 3.6.1.23). Genes: dut (SAMN05216480_101162, A0A1I7EU61)
  dUTP + H2O = dUMP + diphosphate + H(+) [RHEA:10248]
